5-phospho-alpha-D-ribose 1-diphosphate biosynthesis in Sphingobium scionense

Class: Metabolic intermediate biosynthesis. Proteins placed by automatic annotation (unreviewed entries).

Sub-pathway: 5-phospho-alpha-D-ribose 1-diphosphate from D-ribose 5-phosphate (route I)
Step 1 of 1: ribose-phosphate diphosphokinase (EC 2.7.6.1). Genes: prs (GGQ90_004087, A0A7W6PYS4)
  D-ribose 5-phosphate + ATP = 5-phospho-alpha-D-ribose 1-diphosphate + AMP + H(+) [RHEA:15609]
